Organism: Microcebus murinus. Proteins placed by automatic annotation (unreviewed entries).

Sub-pathway: GMP from XMP (L-Gln route)
Step 1 of 1: GMP synthase (glutamine-hydrolyzing) (EC 6.3.5.2). Genes: GMPS (A0A8C5YHC8)
  XMP + L-glutamine + ATP + H2O = GMP + L-glutamate + AMP + diphosphate + 2 H(+) [RHEA:11680]

Pathway: GMP biosynthesis (purine metabolism) in Microcebus murinus.
